RNA biosynthesis > RNA polymerase II-dependent transcription > transcription initiation > TFIIa basal transcription factor heterodimer > large subunit
Marchantia polymorpha, MapMan bin assignment (MapMan store resource 538)

Identifier: 15.3.3.1.1
Parent bin: RNA biosynthesis > RNA polymerase II-dependent transcription > transcription initiation > TFIIa basal transcription factor heterodimer

Genes assigned to this bin (1):
- mapoly0112s0032
